# Treponema denticola OMZ 852

Carbohydrate-active enzymes of this genome, by CAZy family (locus or protein name [GenBank protein]).
Taxonomy ID: 158
Lineage: cellular organisms; Bacteria; Pseudomonadati; Spirochaetota; Spirochaetia; Treponematales; Treponemataceae; Treponema
Glycoside Hydrolases (GH) in 20 proteins; GlycosylTransferases (GT) in 24 proteins; Carbohydrate-Binding Modules (CBM) in 8 proteins

GH1 (1): E4N84_04640 [UTC94140.1]
GH2 (1): E4N84_05350 [UTC92544.1]
GH3 (2): E4N84_07795 [UTC93000.1]; E4N84_13620 [UTC94088.1]
GH13 (2): E4N84_00520 [UTC91659.1]; E4N84_13225 [UTC94011.1]
GH20 (1): E4N84_05385 [UTC92549.1]
GH23 (1): E4N84_02620 [UTC92050.1]
GH23+CBM50+CBM50 (1): E4N84_03220 [UTC92164.1]
GH29 (1): E4N84_11445 [UTC93679.1]
GH33 (1): neuraminidase [UTC93693.1]
GH36 (1): E4N84_06600 [UTC92774.1]
GH57 (2): E4N84_06925 [UTC92837.1]; E4N84_08420 [UTC93117.1]
GH63 (1): E4N84_09120 [UTC93250.1]
GH77 (1): E4N84_02080 (MalQ) [UTC91948.1]
GH166 (1): E4N84_05940 [UTC92651.1]
GH171 (1): E4N84_03605 [UTC92236.1]
GHnc (1): E4N84_11415 [UTC93674.1]
GT2 (6): E4N84_06795 [UTC92813.1]; E4N84_02795 [UTC92083.1]; E4N84_06730 [UTC92800.1]; E4N84_06765 [UTC92807.1]; E4N84_03425 [UTC92205.1]; E4N84_06780 [UTC92810.1]
GT4 (4): E4N84_11980 [UTC93780.1]; E4N84_06680 [UTC92790.1]; E4N84_03905 [UTC92293.1]; E4N84_06190 [UTC92697.1]
GT5 (1): E4N84_06035 (GlgA) [UTC92669.1]
GT25 (2): E4N84_06740 [UTC92802.1]; E4N84_06725 (fragment) [UTC92799.1]
GT26 (1): E4N84_04675 [UTC92421.1]
GT28 (2): E4N84_07735 [UTC92989.1]; E4N84_04220 (MurG) [UTC92344.1]
GT32 (1): E4N84_06685 [UTC92791.1]
GT35 (1): E4N84_01975 [UTC91927.1]
GT51 (2): E4N84_05300 [UTC92535.1]; E4N84_03250 (PbpC) [UTC92170.1]
GT119 (2): E4N84_07115 (RodA) [UTC92871.1]; E4N84_07895 (FtsW) [UTC93019.1]
GTnc (2): E4N84_04495 [UTC92389.1]; E4N84_04490 [UTC92388.1]
CBM48+GH13 (1): E4N84_13280 (GlgX) [UTC94022.1]
CBM50 (3): E4N84_05310 [UTC92537.1]; E4N84_13650 [UTC94094.1]; E4N84_02615 [UTC92049.1]
CBM50+CBM50 (3): E4N84_02430 [UTC92015.1]; E4N84_07370 [UTC92918.1]; E4N84_00215 [UTC91602.1]